1,6-anhydro-N-acetylmuramate degradation in Achromobacter insolitus

Class: Amino-sugar metabolism. Proteins placed by automatic annotation (unreviewed entries).

Member: anhydro-N-acetylmuramic acid kinase (EC 2.7.1.170). Genes: anmK (LMG6000_04555, A0A6S7F6J1)
  1,6-anhydro-N-acetyl-beta-muramate + ATP + H2O = N-acetyl-D-muramate 6-phosphate + ADP + H(+) [RHEA:24952]
